oleate biosynthesis I (plants)

Organism: Zea mays NC358
Source: MaizeGDB_E2P2_NC358 E2P2 pathway table (computationally predicted pathway/genome database)

Reactions in order:
1. a stearoyl-[acp] + 2 reduced ferredoxin [iron-sulfur] cluster + dioxygen + 2 H+ => an oleoyl-[acp] + 2 oxidized ferredoxin [iron-sulfur] cluster + 2 H2O (EC 1.14.19.2; RXN-7903)
   enzyme: stearoyl-[acyl-carrier-protein] 9-desaturase, encoded by Zm00037ab025350, Zm00037ab026610, Zm00037ab086250, Zm00037ab143980, Zm00037ab182060, Zm00037ab227750, Zm00037ab322110, Zm00037ab358830, Zm00037ab368680, Zm00037ab370130, Zm00037ab417890, Zm00037ab425540
2. an oleoyl-[acp] + H2O => a soluble [acyl-carrier protein] + oleate + H+ (EC 3.1.2.14; 3.1.2.14-RXN)
   enzyme: oleoyl-[acyl-carrier-protein] hydrolase, encoded by Zm00037ab094850, Zm00037ab102350, Zm00037ab187170, Zm00037ab274720, Zm00037ab281130, Zm00037ab321630, Zm00037ab321940, Zm00037ab381510, Zm00037ab389530, Zm00037ab438320
3. oleate + coenzyme A + ATP => oleoyl-CoA + AMP + diphosphate (EC 6.2.1.3; RXN-9644)
   enzyme: long-chain-fatty-acid--CoA ligase, encoded by Zm00037ab083490, Zm00037ab093850, Zm00037ab118950, Zm00037ab122920, Zm00037ab153250, Zm00037ab157670, Zm00037ab158940, Zm00037ab197800, Zm00037ab198660, Zm00037ab202940, Zm00037ab203980, Zm00037ab369460, Zm00037ab380590, Zm00037ab408660, Zm00037ab412280, Zm00037ab415900, Zm00037ab421640, Zm00037ab439150

Genes (40): Zm00037ab025350, Zm00037ab026610, Zm00037ab086250, Zm00037ab143980, Zm00037ab182060, Zm00037ab227750, Zm00037ab322110, Zm00037ab358830, Zm00037ab368680, Zm00037ab370130, Zm00037ab417890, Zm00037ab425540, Zm00037ab094850, Zm00037ab102350, Zm00037ab187170, Zm00037ab274720, Zm00037ab281130, Zm00037ab321630, Zm00037ab321940, Zm00037ab381510, Zm00037ab389530, Zm00037ab438320, Zm00037ab083490, Zm00037ab093850, Zm00037ab118950, Zm00037ab122920, Zm00037ab153250, Zm00037ab157670, Zm00037ab158940, Zm00037ab197800, Zm00037ab198660, Zm00037ab202940, Zm00037ab203980, Zm00037ab369460, Zm00037ab380590, Zm00037ab408660, Zm00037ab412280, Zm00037ab415900, Zm00037ab421640, Zm00037ab439150

Identifier: PWY-5147
Synonyms: stearoyl-ACP desaturation pathway
Pathway class: Oleate Biosynthesis
Linked pathways: a stearoyl-[acp] -> stearate biosynthesis II (bacteria and plants)
Evidence in the reference record: computational

Summary (from the reference record of this pathway):
In most plants, the primary products of the fatty acid biosynthesis pathway (fatty acid elongation -- saturated) are palmitoyl-ACP (16:0-ACP) and stearoyl-ACP (18:0-ACP) which give rise to the two commonly found saturated fatty acids palmitate (16:0) and stearate (18:0) respectively. In addition to saturated fatty acids, plants also produce a large amount of unsaturated fatty acids such as 16:1, 16:2, 16:3, 18:1, 18:2, and 18:3. Stearoyl-ACP desaturase (a delta9 desaturase) is ubiquitous to plants. It introduces the first double bond to stearoyl-ACP in generating oleoyl-ACP (18:1-ACP) which gives rise to oleate (18:1), the most common mono-unsaturated fatty acid. After free oleate and palmitate have been incorporated into lipids, additional double bounds are inserted to give rise to 16:1, 16:2, 16:3, 18:2, and 18:3 unsaturated fatty acids (glycolipid desaturation, phospholipid desaturation).
